NAD biosynthesis in Aerosticca soli Dysh456

Genome GCF_003967035.1 (Gammaproteobacteria); 5 of 9 orthologous groups present.

- NadC, Nicotinate-nucleotide pyrophosphorylase (COG0157; EC 2.4.2.19): ALSL_RS07060 (WP_126537775.1, 283 aa)
- PncB, Nicotinate phosphoribosyltransferase (COG1488; EC 6.3.4.21): ALSL_RS04690 (WP_126536914.1, 405 aa)
- NadD, Nicotinate mononucleotide adenylyltransferase (COG1057; EC 2.7.7.18): ALSL_RS10880 (WP_126539086.1, 216 aa)
- NadE, NAD+ synthase (COG0171; EC 6.3.1.5): ALSL_RS11455 (WP_126539287.1, 542 aa)
- PncC, Nicotinamide mononucleotide deamidase (COG1546; EC 3.5.1.42): ALSL_RS08225 (WP_126538171.1, 169 aa)
Not found in this genome: NadB (COG0029), NadA (COG0379), NadR (COG1056), NadR3 (COG3172)
